Pathway: Circadian entrainment - Mesocricetus auratus (golden hamster)
KEGG pathway maua04713
Organism: Mesocricetus auratus (golden hamster) (Eukaryotes > Animals > Mammals > Rodents)
Derived from the reference map by orthology, which does not show that the pathway is active here.
Class: Organismal Systems > Environmental adaptation

Circadian entrainment is a fundamental property by which the period of the internal biological clock is entrained by recurring exogenous signals, such that the organism's endocrine and behavioral rhythms are synchronized to environmental cues. In mammals, a master clock is located in the suprachiasmatic nuclei (SCN) of the hypothalamus and may synchronize circadian oscillators in peripheral tissues. Light signal is the dominant synchronizer for master SCN clock. Downstream from the retina, glutamate and PACAP are released and trigger the activation of signal transduction cascades, including CamKII and nNOS activity, cAMP- and cGMP-dependent protein kinases, and mitogen-activated protein kinase (MAPK). Of non-photic entrainment, important phase shifting capabilities have been found for melatonin, which inhibits light-induced phase shifts through inhibition of adenylate cyclase (AC). Multiple entrainment pathways converge into CREB regulation. In turn, phosphorylated CREB activates clock gene expression.

Interactions and regulation (reference wiring, genes placed by orthology):
- Itpr1/Itpr3 is linked to Nos1 and Calm3 group (Calm3, Calm1, Calm2, Calml4, Calml6, 101825969 [CALM], 101833206 [CALM], 101840179 [CALM], 101840457 [CALM], 121136988 [CALM]) via Calcium cation.
- Calm3 group activates Camk2g group (Camk2g, Camk2d, Camk2b, Camk2a).
- Camk2g group activates Nos1 by phosphorylation.
- Camk2g group indirectly activates Mapk1/Mapk3.
- Nos1 is linked to Mapk1/Mapk3 and Rasd1 via Nitric oxide.
- Nos1 binds CUNH1orf226.
- CUNH1orf226 binds Rasd1.
- Rasd1 activates Gnai1 group (Gnai1, Gnai3, Gnai2, Gnao1, Gnb1, Gnb2, Gnb3, Gnb4, Gnb5, Gng2, Gng3, Gng4, Gng5, Gng7, Gng8, Gng10, Gng11, Gng14, Gng12, Gng13, Gngt1, Gngt2, 121133917 [GNG10], 121135971 [GNG10], 121143991 [GNG10]).
- Gnai1 group indirectly activates Mapk1/Mapk3.
- Mapk1/Mapk3 activates Rps6ka5 by phosphorylation.
- Rps6ka5 activates Creb1 by phosphorylation.
- Creb1 induces expression of Per1/Per2/Per3 and Fos.
- Ryr1/Ryr2/Ryr3 is linked to Nos1 and Calm3 group via Calcium cation.
- L-Glutamate is linked to Gria1 group (Gria1, Gria2, Gria3, Gria4) and Grin1 group (Grin1, Grin2a, Grin2b, Grin2c, Grin2d) (relation type not given).
- Grin1 group is linked to Nos1 and Calm3 group via Calcium cation.
- Grin1 group indirectly activates Cacna1g/Cacna1h/Cacna1i.
- Cacna1g/Cacna1h/Cacna1i is linked to Nos1 and Calm3 group via Calcium cation.
- Gria1 group indirectly activates Grin1 group.
- Grin1 group indirectly activates Cacna1c/Cacna1d.
- Cacna1c/Cacna1d is linked to Calm3 group and Nos1 via Calcium cation.
- Nos1 is linked to Gucy1a2 group (Gucy1a2, Gucy1a1, Gucy1b1, 101834990 [GUCY1B]) via Nitric oxide.
- Gucy1a2 group is linked to Prkg1/Prkg2 via 3',5'-Cyclic GMP.
- Prkg1/Prkg2 indirectly activates Creb1.
- Adcyap1 activates Adcyap1r1.
- Adcyap1r1 activates Gnas group (Gnas, Gnb1, Gnb2, Gnb3, Gnb4, Gnb5, Gng2, Gng3, Gng4, Gng5, Gng7, Gng8, Gng10, Gng11, Gng14, Gng12, Gng13, Gngt1, Gngt2, 101834284 [GNAS], 121133917 [GNG10], 121135971 [GNG10], 121143991 [GNG10]).
- Gnas group activates Adcy1 group (Adcy1, Adcy2, Adcy3, Adcy4, Adcy5, Adcy6, Adcy7, Adcy8, Adcy9, Adcy10).
- Adcy1 group is linked to Prkaca/Prkacb via 3',5'-Cyclic AMP.
- Prkaca/Prkacb activates Creb1 by phosphorylation.
- Prkaca/Prkacb indirectly activates Rps6ka5.
- Adcyap1r1 activates Gnas/101834284 [GNAS].
- Gnas/101834284 [GNAS] activates Adcy1 group.
- Gnas/101834284 [GNAS] dissociates from Gnb1 group (Gnb1, Gnb2, Gnb3, Gnb4, Gnb5, Gng2, Gng3, Gng4, Gng5, Gng7, Gng8, Gng10, Gng11, Gng14, Gng12, Gng13, Gngt1, Gngt2, 121133917 [GNG10], 121135971 [GNG10], 121143991 [GNG10]).
- Gnb1 group indirectly activates Mapk1/Mapk3.
- Rasd1 indirectly inhibits Gnb1 group and Prkaca/Prkacb.
- Melatonin is linked to Mtnr1b and Mtnr1a (relation type not given).
- Mtnr1b activates Gnai3 group (Gnai1, Gnai3, Gnai2, Gnb1, Gnb2, Gnb3, Gnb4, Gnb5, Gng2, Gng3, Gng4, Gng5, Gng7, Gng8, Gng10, Gng11, Gng14, Gng12, Gng13, Gngt1, Gngt2, 121133917 [GNG10], 121135971 [GNG10], 121143991 [GNG10]) and Gnaq group (Gnaq, Gnb1, Gnb2, Gnb3, Gnb4, Gnb5, Gng2, Gng3, Gng4, Gng5, Gng7, Gng8, Gng10, Gng11, Gng14, Gng12, Gng13, Gngt1, Gngt2, 121133917 [GNG10], 121135971 [GNG10], 121143991 [GNG10]).
- Gnai3 group inhibits Adcy1 group.
- Gnaq group activates Plcb1 group (Plcb1, Plcb3, Plcb4, Plcb2).
- Plcb1 group is linked to Prkca/Prkcb/Prkcg via Diacylglycerol.
- Mtnr1a activates Gnai3 group.
- Gnai3 group activates Kcnj3 group (Kcnj3, Kcnj6, Kcnj9, Kcnj5).

Genes:
- Calm3 (101823161): calmodulin-3 [K02183]
- 101825969: calmodulin-1-like [K02183]
- Calm1 (101828975): calmodulin-1 [K02183]
- Calm2 (101832379): calmodulin-2 [K02183]
- 101833206: calmodulin-A-like [K02183]
- Calml4 (101834468): calmodulin-like protein 4 [K02183]
- 101840179: calmodulin-like protein 3 [K02183]
- 101840457: calmodulin-4 [K02183]
- Calml6 (121135759): calmodulin-like protein 6 [K02183]
- 121136988: calmodulin-alpha-like [K02183]
- Per2 (101834497): period circadian protein homolog 2 [K02633]
- Prkca (101837515): protein kinase C alpha type isoform X1 [K02677; EC 2.7.11.13]
- Mtnr1a (101827657): melatonin receptor type 1A [K04285]
- Mtnr1b (101836269): melatonin receptor type 1B [K04286]
- Prkaca (101840885): cAMP-dependent protein kinase catalytic subunit alpha isoform X1 [K04345; EC 2.7.11.11]
- Prkacb (101841299): cAMP-dependent protein kinase catalytic subunit beta isoform X1 [K04345; EC 2.7.11.11]
- Gng14 (101837924): putative guanine nucleotide-binding protein G(I)/G(S)/G(O) subunit gamma-14 [K04347]
- Gng12 (101844364): guanine nucleotide-binding protein G(I)/G(S)/G(O) subunit gamma-12 [K04347]
- Mapk1 (101825943): mitogen-activated protein kinase 1 [K04371; EC 2.7.11.24]
- Mapk3 (101841668): LOW QUALITY PROTEIN: mitogen-activated protein kinase 3 [K04371; EC 2.7.11.24]
- Fos (101831721): proto-oncogene c-Fos [K04379]
- Rps6ka5 (101828440): ribosomal protein S6 kinase alpha-5 isoform X1 [K04445; EC 2.7.11.1]
- Camk2g (101830635): calcium/calmodulin-dependent protein kinase type II subunit gamma isoform X5 [K04515; EC 2.7.11.17]
- Camk2d (101833285): calcium/calmodulin-dependent protein kinase type II subunit delta isoform X1 [K04515; EC 2.7.11.17]
- Camk2b (101833722): calcium/calmodulin-dependent protein kinase type II subunit beta isoform X13 [K04515; EC 2.7.11.17]
- Camk2a (101841273): calcium/calmodulin-dependent protein kinase type II subunit alpha isoform X1 [K04515; EC 2.7.11.17]
- Gnao1 (101830536): guanine nucleotide-binding protein G(o) subunit alpha isoform X2 [K04534]
- Gnb1 (101843384): guanine nucleotide-binding protein G(I)/G(S)/G(T) subunit beta-1 [K04536]
- Gnb2 (101832216): guanine nucleotide-binding protein G(I)/G(S)/G(T) subunit beta-2 [K04537]
- Gnb4 (101842944): guanine nucleotide-binding protein subunit beta-4 [K04538]
- Gnb5 (101839471): guanine nucleotide-binding protein subunit beta-5 [K04539]
- Gng3 (101825356): guanine nucleotide-binding protein G(I)/G(S)/G(O) subunit gamma-3 [K04540]
- Gng4 (101830234): guanine nucleotide-binding protein G(I)/G(S)/G(O) subunit gamma-4 [K04541]
- Gng5 (106022105): guanine nucleotide-binding protein G(I)/G(S)/G(O) subunit gamma-5 [K04542]
- Gng7 (101824998): guanine nucleotide-binding protein G(I)/G(S)/G(O) subunit gamma-7 [K04543]
- Gng8 (101837670): guanine nucleotide-binding protein G(I)/G(S)/G(O) subunit gamma-8 [K04544]
- Gng10 (101844067): guanine nucleotide-binding protein G(I)/G(S)/G(O) subunit gamma-10 [K04545]
- 121133917: guanine nucleotide-binding protein G(I)/G(S)/G(O) subunit gamma-10 [K04545]
- 121135971: guanine nucleotide-binding protein G(I)/G(S)/G(O) subunit gamma-10 [K04545]
- 121143991: guanine nucleotide-binding protein G(I)/G(S)/G(O) subunit gamma-10 [K04545]
- Gng11 (101825958): guanine nucleotide-binding protein G(I)/G(S)/G(O) subunit gamma-11 [K04546]
- Gng13 (101841484): guanine nucleotide-binding protein G(I)/G(S)/G(O) subunit gamma-13 [K04547]
- Gngt1 (101825697): guanine nucleotide-binding protein G(T) subunit gamma-T1 [K04548]
- Gngt2 (101827062): guanine nucleotide-binding protein G(I)/G(S)/G(O) subunit gamma-T2 [K04549]
- Adcyap1r1 (101835337): pituitary adenylate cyclase-activating polypeptide type I receptor isoform X1 [K04587]
- Gnai1 (101828746): guanine nucleotide-binding protein G(i) subunit alpha-1 [K04630]
- Gnai3 (101831676): guanine nucleotide-binding protein G(i) subunit alpha-3 [K04630]
- Gnai2 (101832028): guanine nucleotide-binding protein G(i) subunit alpha-2 [K04630]
- 101834284: neuroendocrine secretory protein 55 [K04632]
- Gnas (101834728): guanine nucleotide-binding protein G(s) subunit alpha [K04632]
- Gnaq (101825355): guanine nucleotide-binding protein G(q) subunit alpha [K04634]
- Cacna1c (101834428): voltage-dependent L-type calcium channel subunit alpha-1C isoform X23 [K04850]
- Cacna1d (101825756): voltage-dependent L-type calcium channel subunit alpha-1D [K04851]
- Cacna1g (101838668): LOW QUALITY PROTEIN: voltage-dependent T-type calcium channel subunit alpha-1G [K04854]
- Cacna1h (101842724): voltage-dependent T-type calcium channel subunit alpha-1H isoform X1 [K04855]
- Cacna1i (101835044): voltage-dependent T-type calcium channel subunit alpha-1I isoform X2 [K04856]
- Itpr1 (101836776): inositol 1,4,5-trisphosphate receptor type 1 isoform X2 [K04958]
- Itpr3 (101838704): inositol 1,4,5-trisphosphate receptor type 3 isoform X1 [K04960]
- Ryr1 (101840708): LOW QUALITY PROTEIN: ryanodine receptor 1 [K04961]
- Ryr2 (101841801): ryanodine receptor 2 isoform X1 [K04962]
- Ryr3 (101829120): ryanodine receptor 3 isoform X1 [K04963]
- Kcnj3 (101841535): potassium inwardly-rectifying channel subfamily J member 3 [K04997]
- Kcnj5 (101836487): potassium inwardly-rectifying channel subfamily J member 5 [K04999]
- Kcnj6 (101823647): potassium inwardly-rectifying channel subfamily J member 6 [K05000]
- Kcnj9 (101829629): potassium inwardly-rectifying channel subfamily J member 9 [K05002]
- Gria1 (101836867): glutamate receptor 1 isoform X1 [K05197]
- Gria2 (101828199): glutamate receptor 2 isoform X6 [K05198]
- Gria3 (101823120): glutamate receptor 3 isoform X1 [K05199]
- Gria4 (101822769): glutamate receptor 4 isoform X7 [K05200]
- Grin1 (101827090): glutamate receptor ionotropic, NMDA 1 isoform X1 [K05208]
- Grin2a (101824116): glutamate receptor ionotropic, NMDA 2A [K05209]
- Grin2b (101824692): glutamate receptor ionotropic, NMDA 2B [K05210]
- Grin2c (101826172): LOW QUALITY PROTEIN: glutamate receptor ionotropic, NMDA 2C [K05211]
- Grin2d (101822703): glutamate receptor ionotropic, NMDA 2D [K05212]
- Adcyap1 (101837445): pituitary adenylate cyclase-activating polypeptide isoform X1 [K05262]
- Plcb1 (101830949): 1-phosphatidylinositol 4,5-bisphosphate phosphodiesterase beta-1 isoform X1 [K05858; EC 3.1.4.11]
- Plcb3 (101834401): 1-phosphatidylinositol 4,5-bisphosphate phosphodiesterase beta-3 isoform X1 [K05858; EC 3.1.4.11]
- Plcb4 (101834708): 1-phosphatidylinositol 4,5-bisphosphate phosphodiesterase beta-4 isoform X1 [K05858; EC 3.1.4.11]
- Plcb2 (101842030): 1-phosphatidylinositol 4,5-bisphosphate phosphodiesterase beta-2 isoform X1 [K05858; EC 3.1.4.11]
- Creb1 (101838929): cyclic AMP-responsive element-binding protein 1 [K05870]
- Prkg1 (101826743): cGMP-dependent protein kinase 1 isoform X1 [K07376; EC 2.7.11.12]
- Gnb3 (101842314): guanine nucleotide-binding protein G(I)/G(S)/G(T) subunit beta-3 isoform X1 [K07825]
- Gng2 (101837281): guanine nucleotide-binding protein G(I)/G(S)/G(O) subunit gamma-2 isoform X2 [K07826]
- Rasd1 (101822548): RAS, dexamethasone-induced Ras-related protein 1 [K07843]
- Adcy1 (101822607): adenylate cyclase type 1 [K08041; EC 4.6.1.1]
- Adcy2 (101836580): adenylate cyclase type 2 isoform X2 [K08042; EC 4.6.1.1]
- Adcy3 (101844476): LOW QUALITY PROTEIN: adenylate cyclase type 3 [K08043; EC 4.6.1.1]
- Adcy4 (101841504): adenylate cyclase type 4 [K08044; EC 4.6.1.1]
- Adcy5 (101827234): adenylate cyclase type 5 [K08045; EC 4.6.1.1]
- Adcy6 (101835563): LOW QUALITY PROTEIN: adenylate cyclase type 6 [K08046; EC 4.6.1.1]
- Adcy7 (101839314): adenylate cyclase type 7 isoform X2 [K08047; EC 4.6.1.1]
- Adcy8 (101827170): adenylate cyclase type 8 isoform X1 [K08048; EC 4.6.1.1]
- Adcy9 (101842546): adenylate cyclase type 9 isoform X2 [K08049; EC 4.6.1.1]
- Adcy10 (101832361): adenylate cyclase type 10 [K11265; EC 4.6.1.1]
- Gucy1a2 (101844134): guanylate cyclase soluble subunit alpha-2 isoform X2 [K12318; EC 4.6.1.2]
- Gucy1a1 (110342025): guanylate cyclase soluble subunit alpha-1 [K12318; EC 4.6.1.2]
- Gucy1b1 (101831059): guanylate cyclase soluble subunit beta-1 isoform X1 [K12319; EC 4.6.1.2]
- 101834990: guanylate cyclase soluble subunit beta-2 [K12319; EC 4.6.1.2]
- Nos1 (101830457): LOW QUALITY PROTEIN: nitric oxide synthase, brain [K13240; EC 1.14.13.39]
- CUNH1orf226 (101837420): uncharacterized protein C1orf226 homolog isoform X1 [K16513]
- Prkg2 (101827998): cGMP-dependent protein kinase 2 isoform X1 [K19477; EC 2.7.11.12]
- Prkcb (101824743): protein kinase C beta type isoform X1 [K19662; EC 2.7.11.13]
- Prkcg (101828136): LOW QUALITY PROTEIN: protein kinase C gamma type [K19663; EC 2.7.11.13]
- Per1 (101839714): LOW QUALITY PROTEIN: period circadian protein homolog 1 [K21944]
- Per3 (101828834): LOW QUALITY PROTEIN: period circadian protein homolog 3 [K21945]
